Pathway: Mismatch repair - Terrisporobacter petrolearius
KEGG pathway tpet03430
Organism: Terrisporobacter petrolearius (Prokaryotes > Bacteria > Clostridia > Terrisporobacter)
The steps and any description are KEGG's general ones. This genome's genes are matched to them by orthology.
Class: Genetic Information Processing > Replication and repair

DNA mismatch repair (MMR) is a highly conserved biological pathway that plays a key role in maintaining genomic stability. MMR corrects DNA mismatches generated during DNA replication, thereby preventing mutations from becoming permanent in dividing cells. MMR also suppresses homologous recombination and was recently shown to play a role in DNA damage signaling. Defects in MMR are associated with genome-wide instability, predisposition to certain types of cancer including HNPCC, resistance to certain chemotherapeutic agents, and abnormalities in meiosis and sterility in mammalian systems. The Escherichia coli MMR pathway has been extensively studied and is well characterized. In E. coli, the mismatch-activated MutS-MutL-ATP complex licenses MutH to incise the nearest unmethylated GATC sequence. UvrD and an exonuclease generate a gap. This gap is filled by pol III and DNA ligase. The GATC sites are then methylated by Dam. Several human MMR proteins have been identified based on their homology to E. coli MMR proteins. These include human homologs of MutS and MutL. Although E. coli MutS and MutL proteins are homodimers, human MutS and MutL homologs are heterodimers. The role of hemimethylated dGATC sites as a signal for strand discrimination is not conserved from E. coli to human. Human MMR is presumed to be nick-directed in vivo, and is thought to discriminate daughter and template strands using a strand-specific nick.

Genes
* ligA (TPHSE_03320): DNA ligase (NAD+) [K01972; EC 6.5.1.2]
* dnaE (TPHSE_03080): DNA polymerase III subunit alpha [K02337; EC 2.7.7.7]
* dnaN (TPHSE_00020): DNA polymerase III subunit beta [K02338; EC 2.7.7.7]
* yqeN (TPHSE_32810): DNA polymerase III subunit delta [K02340; EC 2.7.7.7]
* dinG_1 (TPHSE_11840): DNA polymerase III subunit epsilon [K02342; EC 2.7.7.7]
* polC_1 (TPHSE_12340): DNA polymerase III subunit epsilon [K02342; EC 2.7.7.7]
* dnaX (TPHSE_00320): DNA polymerase III subunit gamma/tau [K02343; EC 2.7.7.7]
* mutS_3 (TPHSE_22600): DNA mismatch repair protein MutS [K03555]
* mutL (TPHSE_22590): DNA mismatch repair protein MutL [K03572]
* xseA (TPHSE_29860): exodeoxyribonuclease VII large subunit [K03601; EC 3.1.11.6]
* xseB (TPHSE_29850): exodeoxyribonuclease VII small subunit [K03602; EC 3.1.11.6]
* pcrA_1 (TPHSE_02750): ATP-dependent DNA helicase UvrD/PcrA/SRS2 [K03657; EC 5.6.2.4]
* helD (TPHSE_21190): ATP-dependent DNA helicase UvrD/PcrA/SRS2 [K03657; EC 5.6.2.4]
* uvrD1 (TPHSE_25700): ATP-dependent DNA helicase UvrD/PcrA/SRS2 [K03657; EC 5.6.2.4]
* pcrA_2 (TPHSE_35190): ATP-dependent DNA helicase UvrD/PcrA/SRS2 [K03657; EC 5.6.2.4]
* yjcD (TPHSE_37130): ATP-dependent DNA helicase UvrD/PcrA/SRS2 [K03657; EC 5.6.2.4]
* mutS2_1 (TPHSE_31460): DNA mismatch repair protein MutS2 [K07456]
* mutS2_2 (TPHSE_37470): DNA mismatch repair protein MutS2 [K07456]
